Organism: Homo sapiens
Evidence: text mining, prediction, high-throughput screens or automatic expansion of pathway diagrams; not curated as such by hand

Text-mined or predicted regulation:
1. Transcription factors without a cited paper, each regulates transcription of [this gene product]: E2F1, EGR1, SPI1 [ENCODE-proximal]

Target: STRADA
Identifier: Q7RTN6
Protein name: STE20-related kinase adapter protein alpha